Tshz3
Organism: Rattus norvegicus (translated from human by orthology)
Identifier: A0A8I6AA05

Regulation collected from pathway and interaction resources:
- Apbb1 activates Tshz3 [SIGNOR; PMID 19343227]
- A0A0G2JSI8 regulates transcription of Tshz3 [HTRIdb; PMID 20610535]
- Binding partners, no direction known: Tfip11 [HuRI, IntAct; PMID 25416956, 31515488, 32296183]; Trim54 [HuRI, IntAct; PMID 25416956, 32296183]